Protoheme biosynthesis in Pontiella desulfatans

Class: Porphyrin-containing compound metabolism. Proteins placed by automatic annotation (unreviewed entries).

Sub-pathway: protoheme from protoporphyrin-IX
Step 1 of 1: protoporphyrin ferrochelatase (EC 4.98.1.1); coproporphyrin ferrochelatase (EC 4.99.1.9). Genes: hemH (PDESU_04437, A0A6C2U763)
  heme b + 2 H(+) = protoporphyrin IX + Fe(2+) [RHEA:22584]
  Fe-coproporphyrin III + 2 H(+) = coproporphyrin III + Fe(2+) [RHEA:49572]

Not placed at a step:
Member: coproporphyrinogen III oxidase (coproporphyrin-forming) (EC 1.3.3.15). Genes: hemY (PDESU_04438, A0A6C2U8M0)
  coproporphyrinogen III + 3 O2 = coproporphyrin III + 3 H2O2 [RHEA:43436]
